# D-Amino acid metabolism - Glutamicibacter arilaitensis
KEGG pathway aai00470
Organism: Glutamicibacter arilaitensis (Prokaryotes > Bacteria > Actinomycetota > Glutamicibacter)
The steps and any description are KEGG's general ones. This genome's genes are matched to them by orthology.
Class: Metabolism > Metabolism of other amino acids

## Staphylopine biosynthesis, L-histidine => staphylopine (module M00949, complete in this genome)
(1) L-Histidine <=> D-Histidine (R12313, EC 5.1.1.24). Catalysed by histidine racemase: AARI_10880.
(2) D-Histidine => (2S)-2-Amino-4-{[(1R)-1-carboxy-2-(1H-imidazol-4-yl)ethyl]amino}butanoate. S-Adenosyl-L-methionine + D-Histidine <=> (2S)-2-Amino-4-{[(1R)-1-carboxy-2-(1H-imidazol-4-yl)ethyl]amino}butanoate + 5'-Methylthioadenosine (R12341, EC 2.5.1.152). Catalysed by histidine 2-aminobutanoyltransferase: AARI_10890.
(3) (2S)-2-Amino-4-{[(1R)-1-carboxy-2-(1H-imidazol-4-yl)ethyl]amino}butanoate => Staphylopine. Staphylopine + NADP+ + H2O <=> (2S)-2-Amino-4-{[(1R)-1-carboxy-2-(1H-imidazol-4-yl)ethyl]amino}butanoate + Pyruvate + NADPH + H+ (R12237, EC 1.5.1.52). Catalysed by staphylopine/pseudopaline/yersinopine dehydrogenase: AARI_10900.

## Further reactions
- cis-4-Hydroxy-D-proline => 1-Pyrroline-4-hydroxy-2-carboxylate. cis-4-Hydroxy-D-proline + Oxygen <=> 1-Pyrroline-4-hydroxy-2-carboxylate + Hydrogen peroxide (R04221, EC 1.4.3.3). Catalysed by D-amino-acid oxidase: dao (AARI_18930).
- D-Arginine => D-Ornithine. D-Arginine + H2O <=> D-Ornithine + Urea (R02458, EC 3.5.3.10). Catalysed by guanidinobutyrase / D-arginase: gbh (AARI_05810).
- D-Ornithine => 5-Amino-2-oxopentanoic acid. D-Ornithine + H2O + Oxygen <=> 5-Amino-2-oxopentanoic acid + Ammonia + Hydrogen peroxide (R02457, EC 1.4.3.3). Catalysed by D-amino-acid oxidase: dao.
- D-Arginine => 5-Guanidino-2-oxopentanoate. D-Arginine + H2O + Oxygen <=> 5-Guanidino-2-oxopentanoate + Ammonia + Hydrogen peroxide (R02923, EC 1.4.3.3). Catalysed by D-amino-acid oxidase: dao.
- L-Alanine <=> D-Alanine (R00401, EC 5.1.1.1). Catalysed by alanine racemase: alr (AARI_23060).
- D-Alanine => D-Alanyl-D-alanine. ATP + 2 D-Alanine <=> ADP + Orthophosphate + D-Alanyl-D-alanine (R01150, EC 6.3.2.4). Catalysed by D-alanine-D-alanine ligase: ddl (AARI_14400).
- D-Glutamine => D-Glutamate. D-Glutamine + H2O <=> D-Glutamate + Ammonia (R01579, EC 3.5.1.2). Catalysed by glutaminase: glsA (AARI_30730), AARI_32090; phosphoribosylformylglycinamidine synthase subunit PurQ / glutaminase: purQ (AARI_02940).
- D-Glutamate => UDP-N-acetylmuramoyl-L-alanyl-D-glutamate. ATP + UDP-N-acetylmuramoyl-L-alanine + D-Glutamate <=> ADP + Orthophosphate + UDP-N-acetylmuramoyl-L-alanyl-D-glutamate (R02783, EC 6.3.2.9). Catalysed by UDP-N-acetylmuramoylalanine--D-glutamate ligase: murD (AARI_20760).
- N-Acetyl-D-glutamate <=> N-Acetyl-L-glutamate (R13097, EC 5.1.1.25). Catalysed by L-Ala-D/L-Glu epimerase / N-acetyl-D-glutamate racemase: catB (AARI_33080).
- L-Glutamate <=> D-Glutamate (R00260, EC 5.1.1.3). Catalysed by glutamate racemase: murI (AARI_12930).
- D-Phenylalanine => Phenylpyruvate. D-Phenylalanine + H2O + Quinone <=> Phenylpyruvate + Ammonia + Hydroquinone (R01374, EC 1.4.5.1). Catalysed by D-amino-acid dehydrogenase: AARI_03470.
- D-Proline => 1-Pyrroline-2-carboxylate. D-Proline + Oxygen <=> 1-Pyrroline-2-carboxylate + Hydrogen peroxide (R02894, EC 1.4.3.3). Catalysed by D-amino-acid oxidase: dao.
- LL-2,6-Diaminoheptanedioate <=> meso-2,6-Diaminoheptanedioate (R02735, EC 5.1.1.7). Catalysed by diaminopimelate epimerase: dapF (AARI_11050).
- meso-2,6-Diaminoheptanedioate => L-Lysine. meso-2,6-Diaminoheptanedioate <=> L-Lysine + CO2 (R00451, EC 4.1.1.20). Catalysed by diaminopimelate decarboxylase: lysA (AARI_12580).
- Pseudopaline + NADP+ + H2O <=> N-[(3S)-3-Amino-3-carboxypropyl]-L-histidine + 2-Oxoglutarate + NADPH + H+ (R13703). Catalysed by staphylopine/pseudopaline/yersinopine dehydrogenase: AARI_10900.

## Compounds on the reference map, across all species
Pyruvate; L-Glutamate; 2-Oxoglutarate; Oxaloacetate; Glycine; L-Alanine; L-Lysine; L-Aspartate; L-Arginine; L-Glutamine; L-Serine; L-Methionine; L-Ornithine; L-Phenylalanine; Acetaldehyde; L-Cysteine; D-Alanine; Putrescine; L-Histidine; L-Proline; Phenylpyruvate; L-Threonine; D-Glutamate; D-Aspartate; 5-Aminopentanoate; 2,5-Dioxopentanoate; D-Ornithine; N-Acetyl-L-glutamate; LL-2,6-Diaminoheptanedioate; meso-2,6-Diaminoheptanedioate; UDP-N-acetylmuramoyl-L-alanyl-D-glutamate; D-Lysine; D-Serine; D-Proline; D-Arginine; D-Cysteine; D-Glutamine; D-Threonine; D-Methionine; D-Alanyl-D-alanine; 5-Amino-2-oxopentanoic acid; Hydroxyproline; 4-Methylthio-2-oxobutanoic acid; Bacitracin; Cadaverine; D-Lombricine; 5-Oxo-D-proline; D-Phenylalanine; N-Phospho-D-lombricine; 6-Amino-2-oxohexanoate; 2-Amino-4-oxopentanoic acid; cis-4-Hydroxy-D-proline; 1-Pyrroline-2-carboxylate; 5-Guanidino-2-oxopentanoate; 5-D-Glutamyl-D-glutamyl-peptide; (2R,4S)-2,4-Diaminopentanoate; O-D-Alanyl-poly(ribitol phosphate); 1-Pyrroline-4-hydroxy-2-carboxylate; D-Alanyl-alanyl-poly(glycerolphosphate); (2R,5S)-2,5-Diaminohexanoate; N-Acetyl-D-phenylalanine; 2-Amino-5-oxohexanoate; Linatine; 2-Oxo-4-hydroxy-5-aminovalerate; Pyrrole-2-carboxylate; D-Histidine; Staphylopine; (2S)-2-Amino-4-{[(1R)-1-carboxy-2-(1H-imidazol-4-yl)ethyl]amino}butanoate; N-Acetyl-D-glutamate

## Modules complete in this genome
- Staphylopine biosynthesis, L-histidine => staphylopine (M00949)

## Related pathways
- Glycolysis / Gluconeogenesis; Citrate cycle (TCA cycle); Alanine, aspartate and glutamate metabolism; Glycine, serine and threonine metabolism; Cysteine and methionine metabolism; Lysine biosynthesis; Lysine degradation; Arginine and proline metabolism; Histidine metabolism; Phenylalanine metabolism; Peptidoglycan biosynthesis; Pyruvate metabolism
